Oxidative phosphorylation in Cuspidothrix issatschenkoi CHARLIE-1

Class: Energy metabolism. Proteins placed by automatic annotation (unreviewed entries).

Member: cytochrome-c oxidase (EC 7.1.1.9). Genes: ctaD (CUN59_14285, A0A2S6CSD6)
  4 Fe(II)-[cytochrome c] + O2 + 8 H(+)(in) = 4 Fe(III)-[cytochrome c] + 2 H2O + 4 H(+)(out) [RHEA:11436]
